DNA replication in Hyphomonas adhaerens MHS-3

Class: Genetic information processing. Proteins placed by automatic annotation (unreviewed entries).

Member: ribonucleoside-diphosphate reductase (EC 1.17.4.1). Genes: HAD_00520 (A0A069E2N0), nrdF (HAD_00465, A0A069E877)
  a 2'-deoxyribonucleoside 5'-diphosphate + [thioredoxin]-disulfide + H2O = a ribonucleoside 5'-diphosphate + [thioredoxin]-dithiol [RHEA:23252]
